Tyrosine Biosynthesis (PW327568)

Organism: Cedecea davisae DSM 4568
Category: Metabolic
Propagated by homology from PW000806

Summary
Tyrosine is one of the amino acid used in protein synthesis. The tyrosine biosynthesis pathways is connected with the chorismate biosynthesis pathway. Chorismate biosynthesis produce the chorismate, which can further be converted to prephenate by T-protein. Combined with cofactor, NAD, prephenate has been further converted to 4-Hydroxyphenylpyruvic acid by T-protein with generated NADH and carbon dioxide. Tyrosine aminotransferase catalyzes 4-Hydroxyphenylpyruvic acid to tyrosine, and also converts glutamic acid to oxoglutaric acid. Tyrosine will be further catalyzed into various molecules such as 2-iminoacetate, p-Cresol, 5'Deoxyadenosine and L-Methionine; or it will be exported from cell via the lysine exporter.

Compounds and other labels in the diagram
2-iminoacetate; 4-Hydroxyphenylpyruvic acid; 5'-Deoxyadenosine; Carbon dioxide; Chorismate; Hydrogen Ion; L-Glutamic acid; L-Methionine; L-Tyrosine; NAD; NADH; NADP; NADPH; O-Phosphotyrosine; Oxoglutaric acid; p-Cresol; Phosphate; Prephenate; S-Adenosylmethionine; Water